Coenzyme A biosynthesis in Roseinatronobacter ekhonensis

Class: Cofactor biosynthesis. Proteins placed by automatic annotation (unreviewed entries).

Sub-pathway: CoA from (R)-pantothenate
Step 1 of 5: pantothenate kinase (EC 2.7.1.33). Genes: coaX (ROE7235_02416, A0A3B0M9P8)
  (R)-pantothenate + ATP = (R)-4'-phosphopantothenate + ADP + H(+) [RHEA:16373]
Step 4 of 5: pantetheine-phosphate adenylyltransferase (EC 2.7.7.3). Genes: coaD (ROE7235_00462, A0A3B0MRY6)
  (R)-4'-phosphopantetheine + ATP + H(+) = 3'-dephospho-CoA + diphosphate [RHEA:19801]
Step 5 of 5: dephospho-CoA kinase (EC 2.7.1.24). Genes: coaE (ROE7235_01037, A0A3B0MNW6)
  3'-dephospho-CoA + ATP = ADP + CoA + H(+) [RHEA:18245]
